# Protein homeostasis > ubiquitin-proteasome system > ubiquitin-fold protein conjugation > Cullin-based ubiquitylation complexes > CUL4-DDB1 E3 ubiquitin ligase complexes > COP10-DET1 module

Organism: Pisum sativum
Source: MapMan bin assignment (PLAZA 5.0)

Protein homeostasis > ubiquitin-proteasome system > ubiquitin-fold protein conjugation > Cullin-based ubiquitylation complexes > CUL4-DDB1 E3 ubiquitin ligase complexes > COP10-DET1 module > E2 conjugating enzyme variant component COP10 (1):
Psat7g072320

Protein homeostasis > ubiquitin-proteasome system > ubiquitin-fold protein conjugation > Cullin-based ubiquitylation complexes > CUL4-DDB1 E3 ubiquitin ligase complexes > COP10-DET1 module > regulator component DET1 (1):
- Psat2g186800

Identifier: 19.2.2.8.3.3
Parent bin: Protein homeostasis > ubiquitin-proteasome system > ubiquitin-fold protein conjugation > Cullin-based ubiquitylation complexes > CUL4-DDB1 E3 ubiquitin ligase complexes
Child terms with annotated genes: Protein homeostasis > ubiquitin-proteasome system > ubiquitin-fold protein conjugation > Cullin-based ubiquitylation complexes > CUL4-DDB1 E3 ubiquitin ligase complexes > COP10-DET1 module > E2 conjugating enzyme variant component COP10 (1); Protein homeostasis > ubiquitin-proteasome system > ubiquitin-fold protein conjugation > Cullin-based ubiquitylation complexes > CUL4-DDB1 E3 ubiquitin ligase complexes > COP10-DET1 module > regulator component DET1 (1)
